Organism: Carpinus fangiana
Source: MapMan bin assignment (PLAZA 5.0)

Genes assigned to this bin (2):
- Cfa011378
- Cfa026731

MapMan bin: Protein homeostasis > ubiquitin-proteasome system > ubiquitin-fold protein deconjugation > RUB deconjugation > deneddylase activities > deneddylase (DEN1)
Identifier: 19.2.3.3.2.3
Parent bin: Protein homeostasis > ubiquitin-proteasome system > ubiquitin-fold protein deconjugation > RUB deconjugation > deneddylase activities
